Organism: Rattus norvegicus (translated from human by orthology)
Evidence: text mining, prediction, high-throughput screens or automatic expansion of pathway diagrams; not curated as such by hand

Text-mined or predicted regulation:
A6JJR8 acts on [this gene product] [NetworKIN; PMID 17570479]
Cdk11b acts on [this gene product] [REACH; PMID 34526909]
Csnk1e acts on [this gene product] [NetworKIN; PMID 17570479]
Egf acts on [this gene product] [BEL-Large-Corpus; PMID 17081983]
Gsk3b acts on [this gene product] [NetworKIN; PMID 17570479]
Prkacb acts on [this gene product] [NetworKIN; PMID 17570479]
Prkdc acts on [this gene product] [NetworKIN; PMID 17570479]
Rps6ka3 acts on [this gene product] [NetworKIN; PMID 17570479]
E2f4 regulates transcription of [this gene product] [PAZAR, DoRothEA confidence D; PMID 21247883]
Transcription factors without a cited paper, each regulates transcription of [this gene product]: A0A0G2K7Q3 [ARACNe-GTEx, ReMap, DoRothEA confidence C]; A0A8I5ZMQ8, A6IHU9, Esr1, Ets1, Fos, Foxa1, Foxp1, Hnf4a, Tfap2c [PAZAR, DoRothEA confidence D]; A6IQQ6, Zfp644 [ReMap, DoRothEA confidence D]; A6IYS9 [HOCOMOCO, ReMap, DoRothEA confidence C]; Egr1 [ENCODE-proximal, PAZAR, DoRothEA confidence D]; Gata3 [JASPAR, PAZAR, DoRothEA confidence C]; Mitf [HOCOMOCO, PAZAR, DoRothEA confidence C]; Six5 [ENCODE-proximal]
Phosphorylation at Ser211 by A6J4J4 [KEA; PMID 17570479]; Prkdc [KEA; PMID 17570479]
Phosphorylation at Ser238 by Prkacb [KEA; PMID 17570479]
Phosphorylation at Ser243 by Cdk11b [REACH; PMID 34526909]
Phosphorylation at Ser320 by Cdk2 [KEA; PMID 17570479]; Gsk3b [KEA; PMID 17570479]; A6JJR8 [KEA; PMID 17570479]
Phosphorylation at Ser379 by Csnk1e [KEA; PMID 17570479]
Phosphorylation at Ser532 by A6JJR8 [KEA; PMID 17570479]
Phosphorylation at Ser679 by Cdk2 [KEA; PMID 17570479]
Phosphorylation at Ser681 by Egf [BEL-Large-Corpus; PMID 17081983]
Phosphorylation at Ser935 by Egf [BEL-Large-Corpus; PMID 17081983]

Target: Thrap3
Identifier: Q5M7V8
Protein name: Thyroid hormone receptor-associated protein 3